Organism: Anaerobacillus isosaccharinicus NB2006, genome GCF_001866075.3 (Bacilli); 2 of 11 orthologous groups of one pathway present.

- EccA, AAA family ATPase, includes type VII secretion system ATPase EccA (COG1223): AWH56_RS06825 (WP_071318898.1, 344 aa)
- EccE, Type VII secretion system protein EccE (COG6050): AWH56_RS03240 (WP_182080507.1, 115 aa)
Not found in this genome: EccB (COG6049), EccC (COG6062), EspE (COG6052), EspF (COG6053), EspG (COG6054), EspH (COG6055), EspJ (COG6056), EspK (COG6057), EssA (COG6051)

Pathway or system: Type VII secretion system.
